Pathway: Riboflavin metabolism - Chenopodium album (lamb's quarters)
KEGG pathway calb00740
Organism: Chenopodium album (lamb's quarters)
The steps and any description are KEGG's general ones. This genome's genes are matched to them by orthology.
Only part of this genome's gene assignments is listed here.
Class: Metabolism > Metabolism of cofactors and vitamins

## Reactions
GTP => 2,5-Diamino-6-(5-phospho-D-ribosylamino)pyrimidin-4(3H)-one. GTP + 4 H2O <=> Formate + 2,5-Diamino-6-(5-phospho-D-ribosylamino)pyrimidin-4(3H)-one + 2 Orthophosphate (R00425, EC 3.5.4.25). Catalysed by 3,4-dihydroxy 2-butanone 4-phosphate synthase / GTP cyclohydrolase II: LOC145559013 (145559013), LOC145561949 (145561949), LOC145563384 (145563384), LOC145569995 (145569995), LOC145589985 (145589985), LOC145616524 (145616524), LOC145619196 (145619196), LOC145624526 (145624526).
D-Ribulose 5-phosphate => L-3,4-Dihydroxybutan-2-one 4-phosphate. D-Ribulose 5-phosphate <=> L-3,4-Dihydroxybutan-2-one 4-phosphate + Formate (R07281, EC 4.1.99.12). Catalysed by 3,4-dihydroxy 2-butanone 4-phosphate synthase / GTP cyclohydrolase II: LOC145559013, LOC145561949, LOC145563384, LOC145569995, LOC145589985, LOC145616524, LOC145619196, LOC145624526.
6,7-Dimethyl-8-(D-ribityl)lumazine => Riboflavin. 2 6,7-Dimethyl-8-(D-ribityl)lumazine <=> Riboflavin + 5-Amino-6-(1-D-ribitylamino)uracil (R00066, EC 2.5.1.9). Catalysed by riboflavin synthase: LOC145563640 (145563640), LOC145576705 (145576705), LOC145601700 (145601700), LOC145606020 (145606020), LOC145609179 (145609179), LOC145627131 (145627131).
FMN => Riboflavin. FMN + H2O <=> Riboflavin + Orthophosphate (R00548, EC 3.1.3.2). Catalysed by tartrate-resistant acid phosphatase type 5: LOC145574564 (145574564), LOC145604755 (145604755).
FAD => FMN. FAD + H2O <=> AMP + FMN (R00160, EC 3.6.1.9). Catalysed by ectonucleotide pyrophosphatase/phosphodiesterase family member 1/3: LOC145578923 (145578923), LOC145611918 (145611918).
